Guanine degradation in Alteromonas naphthalenivorans

Class: Purine metabolism. Proteins placed by automatic annotation (unreviewed entries).

Sub-pathway: xanthine from guanine
Step 1 of 1: guanine deaminase (EC 3.5.4.3). Genes: ambt_10860 (F5ZCT2)
  guanine + H2O + H(+) = xanthine + NH4(+) [RHEA:14665]
